AMP biosynthesis via salvage pathway in Thiomonas delicata

Class: Purine metabolism. Proteins placed by automatic annotation (unreviewed entries).

Sub-pathway: AMP from ADP
Step 1 of 1: adenylate kinase (EC 2.7.4.3). Genes: adk (THIARS_70831, A0A238D7M1)
  AMP + ATP = 2 ADP [RHEA:12973]

Sub-pathway: AMP from adenine
Step 1 of 1: adenine phosphoribosyltransferase (EC 2.4.2.7). Genes: apt (THIARS_50022, A0A238D0N4)
  AMP + diphosphate = 5-phospho-alpha-D-ribose 1-diphosphate + adenine [RHEA:16609]
